# Secondary metabolism > terpenoids > methylerythritol phosphate (MEP) pathway

Organism: Lupinus albus
Source: MapMan bin assignment (PLAZA 5.0)

Secondary metabolism > terpenoids > methylerythritol phosphate (MEP) pathway > 1-deoxy-d-xylulose 5-phosphate import (3):
Lalb_Chr15g0088621, Lalb_Chr18g0057831, Lalb_Chr11g0064681

Secondary metabolism > terpenoids > methylerythritol phosphate (MEP) pathway > 1-deoxy-D-xylulose 5-phosphate synthase (DXS) (7):
- Lalb_Chr23g0268811
- Lalb_Chr09g0325921
- Lalb_Chr12g0196411
- Lalb_Chr05g0216261
- Lalb_Chr22g0349481
- Lalb_Chr18g0055821
- Lalb_Chr16g0381581

Secondary metabolism > terpenoids > methylerythritol phosphate (MEP) pathway > 1-deoxy-D-xylulose 5-phosphate reductase (DXR) (4):
Lalb_Chr13g0297811, Lalb_Chr12g0209981, Lalb_Chr07g0182731, Lalb_Chr12g0201571

Secondary metabolism > terpenoids > methylerythritol phosphate (MEP) pathway > 4-diphosphocytidyl-2-C-methyl-D-erythritol synthase (1):
Lalb_Chr07g0176831

Secondary metabolism > terpenoids > methylerythritol phosphate (MEP) pathway > 4-diphosphocytidyl-2-C-methyl-D-erythritol kinase (2):
- Lalb_Chr18g0048331
- Lalb_Chr15g0080191

Secondary metabolism > terpenoids > methylerythritol phosphate (MEP) pathway > 2-C-methyl-D-erythritol 2,4-cyclodiphosphate synthase (1):
Lalb_Chr09g0320831

Secondary metabolism > terpenoids > methylerythritol phosphate (MEP) pathway > 4-hydroxy-3-methylbut-2-enyl diphosphate synthase (3):
Lalb_Chr14g0374701, Lalb_Chr03g0027311, Lalb_Chr24g0394611

Secondary metabolism > terpenoids > methylerythritol phosphate (MEP) pathway > 4-hydroxy-3-methylbut-2-enyl diphosphate reductase (3):
- Lalb_Chr01g0002771
- Lalb_Chr19g0138541
- Lalb_Chr03g0025841

Identifier: 9.1.2
Parent bin: Secondary metabolism > terpenoids
Child terms with annotated genes: Secondary metabolism > terpenoids > methylerythritol phosphate (MEP) pathway > 1-deoxy-d-xylulose 5-phosphate import (3); Secondary metabolism > terpenoids > methylerythritol phosphate (MEP) pathway > 1-deoxy-D-xylulose 5-phosphate synthase (DXS) (7); Secondary metabolism > terpenoids > methylerythritol phosphate (MEP) pathway > 1-deoxy-D-xylulose 5-phosphate reductase (DXR) (4); Secondary metabolism > terpenoids > methylerythritol phosphate (MEP) pathway > 4-diphosphocytidyl-2-C-methyl-D-erythritol synthase (1); Secondary metabolism > terpenoids > methylerythritol phosphate (MEP) pathway > 4-diphosphocytidyl-2-C-methyl-D-erythritol kinase (2); Secondary metabolism > terpenoids > methylerythritol phosphate (MEP) pathway > 2-C-methyl-D-erythritol 2,4-cyclodiphosphate synthase (1); Secondary metabolism > terpenoids > methylerythritol phosphate (MEP) pathway > 4-hydroxy-3-methylbut-2-enyl diphosphate synthase (3); Secondary metabolism > terpenoids > methylerythritol phosphate (MEP) pathway > 4-hydroxy-3-methylbut-2-enyl diphosphate reductase (3)
